Prephenate biosynthesis in Aspergillus coremiiformis

Class: Metabolic intermediate biosynthesis. Proteins placed by automatic annotation (unreviewed entries).

Sub-pathway: prephenate from chorismate
Step 1 of 1: chorismate mutase (EC 5.4.99.5). Genes: BDV28DRAFT_33882 (A0A5N6YZ41)
  chorismate = prephenate [RHEA:13897]
